Organism: Gallus gallus

Receptors in cell-cell communication lists:
- FCRL4: listed by ConnectomeDB2025; inferred from the human pair; PMID 38902261

Ligand: FGL2